Folate transport and metabolism - Serratia nematodiphila
KEGG pathway snem04981
Organism: Serratia nematodiphila (Prokaryotes > Bacteria > Enterobacteria > Serratia)
The steps and any description are KEGG's general ones. This genome's genes are matched to them by orthology.
Class: Organismal Systems > Digestive system

Genes:
- NLX84_20445: 5-formyltetrahydrofolate cyclo-ligase [K01934; EC 6.3.3.2]
- folA (NLX84_03270): type 3 dihydrofolate reductase [K00287; EC 1.5.1.3]
- NLX84_18760: serine hydroxymethyltransferase [K00600; EC 2.1.2.1]
- thyA (NLX84_19860): thymidylate synthase [K00560; EC 2.1.1.45]
- mmuM (NLX84_18020): homocysteine S-methyltransferase [K00547; EC 2.1.1.10]
- metH (NLX84_22820): methionine synthase [K00548; EC 2.1.1.13]
